Glycosaminoglycan degradation - Acropora digitifera (stony coral)
KEGG pathway adf00531
Organism: Acropora digitifera (stony coral) (Eukaryotes > Animals > other Eumetazoa > Cnidarians)
Projected from a reference pathway through KEGG orthologs, so not all of it need apply to this organism.
Class: Metabolism > Glycan biosynthesis and metabolism

## Heparan sulfate degradation (module M00078, complete in this genome)
(1) Heparan sulfate <=> (GlcA)2 (GlcN)1 (GlcNAc)1 (LIdoA)1 (S)4. Heparan sulfate + H2O <=> Heparan sulfate + G13034 (R07811, EC 3.2.1.166). Catalysed by heparanase: 107330651, 107338790, 107354788.
(2) (GlcA)2 (GlcN)1 (GlcNAc)1 (LIdoA)1 (S)4 => (GlcA)2 (GlcN)1 (GlcNAc)1 (LIdoA)1 (S)3. G13034 + H2O <=> G13035 + Sulfate (R07812, EC 3.1.6.13). Catalysed by iduronate 2-sulfatase: 107340223.
(3) (GlcA)2 (GlcN)1 (GlcNAc)1 (LIdoA)1 (S)3 => (GlcA)2 (GlcN)1 (GlcNAc)1 (S)3. G13035 + H2O <=> G13036 + L-Iduronic acid (R07813, EC 3.2.1.76). Catalysed by L-iduronidase: 107353250.
(4) (GlcA)2 (GlcN)1 (GlcNAc)1 (S)3 => (GlcA)2 (GlcN)1 (GlcNAc)1 (S)2. G13036 + H2O <=> G13037 + Sulfate (R07814, EC 3.10.1.1). Catalysed by N-sulfoglucosamine sulfohydrolase: 107348323.
(5) (GlcA)2 (GlcN)1 (GlcNAc)1 (S)2 => (GlcA)2 (GlcNAc)2 (S)2. Acetyl-CoA + G13037 <=> CoA + G13038 (R07815, EC 2.3.1.78). Catalysed by heparan-alpha-glucosaminide N-acetyltransferase: 107334072, 107334078.
(6) (GlcA)2 (GlcNAc)2 (S)2 => (GlcA)2 (GlcNAc)1 (S)2. G13038 + H2O <=> G13039 + N-Acetyl-D-glucosamine (R07816, EC 3.2.1.50). Catalysed by alpha-N-acetylglucosaminidase: 107355680.
(7) (GlcA)2 (GlcNAc)1 (S)2 => (GlcA)2 (GlcNAc)1 (S)1. Reaction R07817. No gene is listed for this step.
(8) (GlcA)2 (GlcNAc)1 (S)1 => (GlcA)1 (GlcNAc)1 (S)1. G13040 + H2O <=> G09660 + D-Glucuronate (R07818, EC 3.2.1.31). Catalysed by beta-glucuronidase: 107330113, 107345719, 107351034, 107351049.
(9) (GlcA)1 (GlcNAc)1 (S)1 => (GlcA)1 (GlcNAc)1. G09660 + H2O <=> G02632 + Sulfate (R07819, EC 3.1.6.14). Catalysed by N-acetylglucosamine-6-sulfatase: 107356217.

## Keratan sulfate degradation (module M00079, complete in this genome)
(1) Keratan sulfate => (Gal)2 (GlcNAc)2 (S)3. Reaction R07805. No gene is listed for this step.
(2) (Gal)2 (GlcNAc)2 (S)3 => (Gal)2 (GlcNAc)2 (S)2. G01945 + H2O <=> G01977 + Sulfate (R07806, EC 3.1.6.4). Catalysed by N-acetylgalactosamine-6-sulfatase: 107327708.
(3) (Gal)2 (GlcNAc)2 (S)2 => (Gal)1 (GlcNAc)2 (S)2. G01977 + H2O <=> G13073 + D-Galactose (R07807, EC 3.2.1.23). Catalysed by beta-galactosidase: 107338866, 107351970.
(4) (Gal)1 (GlcNAc)2 (S)2 => (Gal)1 (GlcNAc)2 (S)1. G13073 + H2O <=> G13074 + Sulfate (R07808, EC 3.1.6.14). Catalysed by N-acetylglucosamine-6-sulfatase: 107356217.
(5) (Gal)1 (GlcNAc)2 (S)1 => (Gal)1 (GlcNAc)1 (S)1. G13074 + H2O <=> G01391 + N-Acetyl-D-glucosamine (R07809, EC 3.2.1.52). Catalysed by hexosaminidase: 107345100, 107346047, 107350236, 107350743, 107350744, 107350746, 107355927.
  Alternative to steps 4-5: (Gal)1 (GlcNAc)2 (S)2 => (Gal)1 (GlcNAc)1 (S)1. G13073 + H2O <=> G01391 + N-Acetyl-D-glucosamine 6-sulfate (R07810, EC 3.2.1.52). Catalysed by hexosaminidase: 107345100, 107346047, 107350236, 107350743, 107350744, 107350746, 107355927.

## Dermatan sulfate degradation (module M00076, complete in this genome)
(1) Dermatan sulfate => (GalNAc)2 (GlcA)1 (LIdoA)1 (S)3. Reaction R07820. No gene is listed for this step.
(2) (GalNAc)2 (GlcA)1 (LIdoA)1 (S)3 => (GalNAc)2 (GlcA)1 (LIdoA)1 (S)2. G13041 + H2O <=> G13042 + Sulfate (R07821, EC 3.1.6.13). Catalysed by iduronate 2-sulfatase: 107340223.
(3) (GalNAc)2 (GlcA)1 (LIdoA)1 (S)2 => (GalNAc)2 (GlcA)1 (S)2. G13042 + H2O <=> G12336 + L-Iduronic acid (R07822, EC 3.2.1.76). Catalysed by L-iduronidase: 107353250.
(4) (GalNAc)2 (GlcA)1 (S)2 => (GalNAc)2 (GlcA)1 (S)1. G12336 + H2O <=> G13043 + Sulfate (R07823, EC 3.1.6.12). Catalysed by arylsulfatase B: 107327108, 107336127, 107336130, 107336131, 107341039, 107351713, 107353264, 107353266.
(5) (GalNAc)2 (GlcA)1 (S)1 => DWA-2. G13043 + H2O <=> DWA-2 + N-Acetylgalactosamine (R07824, EC 3.2.1.35). Catalysed by hyaluronoglucosaminidase: 107340094, 107346484.

## Further reactions
  (GalNAc)2 (GlcA)1 (S)2 => DWA-2. G12336 + H2O <=> DWA-2 + N-Acetylgalactosamine 4-sulfate (R07825, EC 3.2.1.35). Catalysed by hyaluronoglucosaminidase: 107340094, 107346484.
  Hyaluronic acid => (GlcA)2 (GlcNAc)2. Hyaluronic acid + H2O <=> Hyaluronic acid + G00526 (R10905, EC 3.2.1.35). Catalysed by hyaluronoglucosaminidase: 107340094, 107346484.
  (GlcA)2 (GlcNAc)2 => (GlcA)1 (GlcNAc)2. G00526 + H2O <=> G00711 + D-Glucuronate (R10830, EC 3.2.1.31). Catalysed by beta-glucuronidase: 107330113, 107345719, 107351034, 107351049.

## Modules complete in this genome
  Dermatan sulfate degradation (M00076)
  Chondroitin sulfate degradation (M00077)
  Heparan sulfate degradation (M00078)
  Keratan sulfate degradation (M00079)
